# Peroxisome - Acinetobacter gyllenbergii
KEGG pathway agyl04146
Organism: Acinetobacter gyllenbergii (Prokaryotes > Bacteria > other Gammaproteobacteria > Acinetobacter)
The steps and any description are KEGG's general ones. This genome's genes are matched to them by orthology.
Class: Cellular Processes > Transport and catabolism

[Genes]
FPL18_10500: CoA transferase [K01796; EC 5.1.99.4]
FPL18_05695: long-chain-fatty-acid--CoA ligase [K01897; EC 6.2.1.3]
nudC (FPL18_12530): NAD(+) diphosphatase [K03426; EC 3.6.1.22]
FPL18_12035: NADP-dependent isocitrate dehydrogenase [K00031; EC 1.1.1.42]
FPL18_12045: NADP-dependent isocitrate dehydrogenase [K00031; EC 1.1.1.42]
FPL18_13735: hydroxymethylglutaryl-CoA lyase [K01640; EC 4.1.3.4]
FPL18_04695: catalase [K03781; EC 1.11.1.6]
FPL18_07445: catalase [K03781; EC 1.11.1.6]
katE (FPL18_15460): catalase HPII [K03781; EC 1.11.1.6]
FPL18_08825: superoxide dismutase family protein [K04565; EC 1.15.1.1]
FPL18_12900: superoxide dismutase [K04564; EC 1.15.1.1]
FPL18_12905: superoxide dismutase [K04564; EC 1.15.1.1]
